A KEGG organism pathway
Organism: Pseudomonas multiresinivorans (Prokaryotes > Bacteria > other Gammaproteobacteria > Pseudomonas)
The steps and any description are KEGG's general ones. This genome's genes are matched to them by orthology.

[Reaction sequence 1]
(1) Acetyl-[acyl-carrier protein] + Malonyl-[acyl-carrier protein] => Acetoacetyl-[acp]. Acetyl-[acyl-carrier protein] + Malonyl-[acyl-carrier protein] <=> Acetoacetyl-[acp] + CO2 + Acyl-carrier protein (R04355, EC 2.3.1.179, 2.3.1.41). Catalysed by 3-oxoacyl-[acyl-carrier-protein] synthase I: fabB (G4G71_23185); 3-oxoacyl-[acyl-carrier-protein] synthase II: fabF (G4G71_13350), fabF (G4G71_20075).
(2) Acetoacetyl-[acp] <=> (3R)-3-Hydroxybutanoyl-[acyl-carrier protein]. (3R)-3-Hydroxybutanoyl-[acyl-carrier protein] + NADP+ <=> Acetoacetyl-[acp] + NADPH + H+ (R04533, EC 1.1.1.100). Catalysed by 3-oxoacyl-[acyl-carrier protein] reductase: G4G71_03290, G4G71_06760, G4G71_12485, G4G71_14115, G4G71_14830, G4G71_17185, G4G71_17690, G4G71_17850, fabG (G4G71_20085), G4G71_26740.
(3) (3R)-3-Hydroxybutanoyl-[acyl-carrier protein] <=> But-2-enoyl-[acyl-carrier protein]. (3R)-3-Hydroxybutanoyl-[acyl-carrier protein] <=> But-2-enoyl-[acyl-carrier protein] + H2O (R04428, EC 4.2.1.59). Catalysed by 3-hydroxyacyl-[acyl-carrier protein] dehydratase / trans-2-decenoyl-[acyl-carrier protein] isomerase: fabA (G4G71_23180); 3-hydroxyacyl-[acyl-carrier-protein] dehydratase: fabZ (G4G71_24640).
(4) But-2-enoyl-[acyl-carrier protein] <=> Butyryl-[acp]. Butyryl-[acp] + NAD+ <=> But-2-enoyl-[acyl-carrier protein] + NADH + H+ (R04429, EC 1.3.1.9). Catalysed by enoyl-[acyl-carrier protein] reductase I: G4G71_11275; enoyl-[acyl-carrier protein] reductase / trans-2-enoyl-CoA reductase (NAD+): G4G71_19995. Alternatively: Butyryl-[acp] + NADP+ <=> But-2-enoyl-[acyl-carrier protein] + NADPH + H+ (R04430, EC 1.3.1.10). Catalysed by enoyl-[acyl-carrier protein] reductase I: G4G71_11275.
(5) Butyryl-[acp] + Malonyl-[acyl-carrier protein] => 3-Oxohexanoyl-[acp]. Butyryl-[acp] + Malonyl-[acyl-carrier protein] <=> 3-Oxohexanoyl-[acp] + CO2 + Acyl-carrier protein (R04952, EC 2.3.1.179, 2.3.1.41). Catalysed by 3-oxoacyl-[acyl-carrier-protein] synthase I: fabB; 3-oxoacyl-[acyl-carrier-protein] synthase II: fabF.
(6) 3-Oxohexanoyl-[acp] <=> (3R)-3-Hydroxyhexanoyl-[acyl-carrier protein]. (3R)-3-Hydroxyhexanoyl-[acyl-carrier protein] + NADP+ <=> 3-Oxohexanoyl-[acp] + NADPH + H+ (R04953, EC 1.1.1.100). Catalysed by 3-oxoacyl-[acyl-carrier protein] reductase: G4G71_03290, G4G71_06760, G4G71_12485, G4G71_14115, G4G71_14830, G4G71_17185, G4G71_17690, G4G71_17850, fabG, G4G71_26740.
(7) (3R)-3-Hydroxyhexanoyl-[acyl-carrier protein] <=> trans-Hex-2-enoyl-[acp]. (3R)-3-Hydroxyhexanoyl-[acyl-carrier protein] <=> trans-Hex-2-enoyl-[acp] + H2O (R04954, EC 4.2.1.59). Catalysed by 3-hydroxyacyl-[acyl-carrier protein] dehydratase / trans-2-decenoyl-[acyl-carrier protein] isomerase: fabA; 3-hydroxyacyl-[acyl-carrier-protein] dehydratase: fabZ.
(8) trans-Hex-2-enoyl-[acp] <=> Hexanoyl-[acp]. Hexanoyl-[acp] + NAD+ <=> trans-Hex-2-enoyl-[acp] + NADH + H+ (R04955, EC 1.3.1.9). Catalysed by enoyl-[acyl-carrier protein] reductase I: G4G71_11275; enoyl-[acyl-carrier protein] reductase / trans-2-enoyl-CoA reductase (NAD+): G4G71_19995. Alternatively: Hexanoyl-[acp] + NADP+ <=> trans-Hex-2-enoyl-[acp] + NADPH + H+ (R04956, EC 1.3.1.10). Catalysed by enoyl-[acyl-carrier protein] reductase I: G4G71_11275.
(9) Hexanoyl-[acp] + Malonyl-[acyl-carrier protein] => 3-Oxooctanoyl-[acp]. Hexanoyl-[acp] + Malonyl-[acyl-carrier protein] <=> 3-Oxooctanoyl-[acp] + CO2 + Acyl-carrier protein (R04957, EC 2.3.1.179, 2.3.1.41). Catalysed by 3-oxoacyl-[acyl-carrier-protein] synthase I: fabB; 3-oxoacyl-[acyl-carrier-protein] synthase II: fabF.
(10) 3-Oxooctanoyl-[acp] <=> (3R)-3-Hydroxyoctanoyl-[acyl-carrier protein]. (3R)-3-Hydroxyoctanoyl-[acyl-carrier protein] + NADP+ <=> 3-Oxooctanoyl-[acp] + NADPH + H+ (R04536, EC 1.1.1.100). Catalysed by 3-oxoacyl-[acyl-carrier protein] reductase: G4G71_03290, G4G71_06760, G4G71_12485, G4G71_14115, G4G71_14830, G4G71_17185, G4G71_17690, G4G71_17850, fabG, G4G71_26740.
(11) (3R)-3-Hydroxyoctanoyl-[acyl-carrier protein] <=> trans-Oct-2-enoyl-[acp]. (3R)-3-Hydroxyoctanoyl-[acyl-carrier protein] <=> trans-Oct-2-enoyl-[acp] + H2O (R04537, EC 4.2.1.59). Catalysed by 3-hydroxyacyl-[acyl-carrier protein] dehydratase / trans-2-decenoyl-[acyl-carrier protein] isomerase: fabA; 3-hydroxyacyl-[acyl-carrier-protein] dehydratase: fabZ.
(12) trans-Oct-2-enoyl-[acp] <=> Octanoyl-[acp]. Octanoyl-[acp] + NAD+ <=> trans-Oct-2-enoyl-[acp] + NADH + H+ (R04958, EC 1.3.1.9). Catalysed by enoyl-[acyl-carrier protein] reductase I: G4G71_11275; enoyl-[acyl-carrier protein] reductase / trans-2-enoyl-CoA reductase (NAD+): G4G71_19995. Alternatively: Octanoyl-[acp] + NADP+ <=> trans-Oct-2-enoyl-[acp] + NADPH + H+ (R04959, EC 1.3.1.10). Catalysed by enoyl-[acyl-carrier protein] reductase I: G4G71_11275.
(13) Octanoyl-[acp] + Malonyl-[acyl-carrier protein] => 3-Oxodecanoyl-[acp]. Octanoyl-[acp] + Malonyl-[acyl-carrier protein] <=> 3-Oxodecanoyl-[acp] + CO2 + Acyl-carrier protein (R04960, EC 2.3.1.179, 2.3.1.41). Catalysed by 3-oxoacyl-[acyl-carrier-protein] synthase I: fabB; 3-oxoacyl-[acyl-carrier-protein] synthase II: fabF.
(14) 3-Oxodecanoyl-[acp] <=> (3R)-3-Hydroxydecanoyl-[acyl-carrier protein]. (3R)-3-Hydroxydecanoyl-[acyl-carrier protein] + NADP+ <=> 3-Oxodecanoyl-[acp] + NADPH (R04534, EC 1.1.1.100). Catalysed by 3-oxoacyl-[acyl-carrier protein] reductase: G4G71_03290, G4G71_06760, G4G71_12485, G4G71_14115, G4G71_14830, G4G71_17185, G4G71_17690, G4G71_17850, fabG, G4G71_26740.
(15) (3R)-3-Hydroxydecanoyl-[acyl-carrier protein] <=> trans-Dec-2-enoyl-[acp]. (3R)-3-Hydroxydecanoyl-[acyl-carrier protein] <=> trans-Dec-2-enoyl-[acp] + H2O (R04535, EC 4.2.1.59). Catalysed by 3-hydroxyacyl-[acyl-carrier protein] dehydratase / trans-2-decenoyl-[acyl-carrier protein] isomerase: fabA; 3-hydroxyacyl-[acyl-carrier-protein] dehydratase: fabZ.
(16) trans-Dec-2-enoyl-[acp] <=> Decanoyl-[acp]. Decanoyl-[acp] + NAD+ <=> trans-Dec-2-enoyl-[acp] + NADH + H+ (R04961, EC 1.3.1.9). Catalysed by enoyl-[acyl-carrier protein] reductase I: G4G71_11275; enoyl-[acyl-carrier protein] reductase / trans-2-enoyl-CoA reductase (NAD+): G4G71_19995. Alternatively: Decanoyl-[acp] + NADP+ <=> trans-Dec-2-enoyl-[acp] + NADPH + H+ (R04962, EC 1.3.1.10). Catalysed by enoyl-[acyl-carrier protein] reductase I: G4G71_11275.
(17) Decanoyl-[acp] + Malonyl-[acyl-carrier protein] => 3-Oxododecanoyl-[acp]. Decanoyl-[acp] + Malonyl-[acyl-carrier protein] <=> 3-Oxododecanoyl-[acp] + CO2 + Acyl-carrier protein (R04963, EC 2.3.1.179, 2.3.1.41). Catalysed by 3-oxoacyl-[acyl-carrier-protein] synthase I: fabB; 3-oxoacyl-[acyl-carrier-protein] synthase II: fabF.
(18) 3-Oxododecanoyl-[acp] <=> (3R)-3-Hydroxydodecanoyl-[acyl-carrier protein]. (3R)-3-Hydroxydodecanoyl-[acyl-carrier protein] + NADP+ <=> 3-Oxododecanoyl-[acp] + NADPH + H+ (R04964, EC 1.1.1.100). Catalysed by 3-oxoacyl-[acyl-carrier protein] reductase: G4G71_03290, G4G71_06760, G4G71_12485, G4G71_14115, G4G71_14830, G4G71_17185, G4G71_17690, G4G71_17850, fabG, G4G71_26740.
(19) (3R)-3-Hydroxydodecanoyl-[acyl-carrier protein] <=> trans-Dodec-2-enoyl-[acp]. (3R)-3-Hydroxydodecanoyl-[acyl-carrier protein] <=> trans-Dodec-2-enoyl-[acp] + H2O (R04965, EC 4.2.1.59). Catalysed by 3-hydroxyacyl-[acyl-carrier protein] dehydratase / trans-2-decenoyl-[acyl-carrier protein] isomerase: fabA; 3-hydroxyacyl-[acyl-carrier-protein] dehydratase: fabZ.
(20) trans-Dodec-2-enoyl-[acp] <=> Dodecanoyl-[acyl-carrier protein]. Dodecanoyl-[acyl-carrier protein] + NAD+ <=> trans-Dodec-2-enoyl-[acp] + NADH + H+ (R04724, EC 1.3.1.9). Catalysed by enoyl-[acyl-carrier protein] reductase I: G4G71_11275; enoyl-[acyl-carrier protein] reductase / trans-2-enoyl-CoA reductase (NAD+): G4G71_19995. Alternatively: Dodecanoyl-[acyl-carrier protein] + NADP+ <=> trans-Dodec-2-enoyl-[acp] + NADPH + H+ (R04725, EC 1.3.1.10). Catalysed by enoyl-[acyl-carrier protein] reductase I: G4G71_11275.
(21) Dodecanoyl-[acyl-carrier protein] + Malonyl-[acyl-carrier protein] => 3-Oxotetradecanoyl-[acp]. Dodecanoyl-[acyl-carrier protein] + Malonyl-[acyl-carrier protein] <=> 3-Oxotetradecanoyl-[acp] + CO2 + Acyl-carrier protein (R04726, EC 2.3.1.179, 2.3.1.41). Catalysed by 3-oxoacyl-[acyl-carrier-protein] synthase I: fabB; 3-oxoacyl-[acyl-carrier-protein] synthase II: fabF.
(22) 3-Oxotetradecanoyl-[acp] <=> (3R)-3-Hydroxytetradecanoyl-[acyl-carrier protein]. (3R)-3-Hydroxytetradecanoyl-[acyl-carrier protein] + NADP+ <=> 3-Oxotetradecanoyl-[acp] + NADPH + H+ (R04566, EC 1.1.1.100). Catalysed by 3-oxoacyl-[acyl-carrier protein] reductase: G4G71_03290, G4G71_06760, G4G71_12485, G4G71_14115, G4G71_14830, G4G71_17185, G4G71_17690, G4G71_17850, fabG, G4G71_26740.
(23) (3R)-3-Hydroxytetradecanoyl-[acyl-carrier protein] <=> trans-Tetradec-2-enoyl-[acp]. (3R)-3-Hydroxytetradecanoyl-[acyl-carrier protein] <=> trans-Tetradec-2-enoyl-[acp] + H2O (R04568, EC 4.2.1.59). Catalysed by 3-hydroxyacyl-[acyl-carrier protein] dehydratase / trans-2-decenoyl-[acyl-carrier protein] isomerase: fabA; 3-hydroxyacyl-[acyl-carrier-protein] dehydratase: fabZ.
(24) trans-Tetradec-2-enoyl-[acp] <=> Tetradecanoyl-[acp]. Tetradecanoyl-[acp] + NAD+ <=> trans-Tetradec-2-enoyl-[acp] + NADH + H+ (R04966, EC 1.3.1.9). Catalysed by enoyl-[acyl-carrier protein] reductase I: G4G71_11275; enoyl-[acyl-carrier protein] reductase / trans-2-enoyl-CoA reductase (NAD+): G4G71_19995. Alternatively: Tetradecanoyl-[acp] + NADP+ <=> trans-Tetradec-2-enoyl-[acp] + NADPH + H+ (R04967, EC 1.3.1.10). Catalysed by enoyl-[acyl-carrier protein] reductase I: G4G71_11275.
(25) Tetradecanoyl-[acp] + Malonyl-[acyl-carrier protein] => 3-Oxohexadecanoyl-[acp]. Tetradecanoyl-[acp] + Malonyl-[acyl-carrier protein] <=> 3-Oxohexadecanoyl-[acp] + CO2 + Acyl-carrier protein (R04968, EC 2.3.1.179, 2.3.1.41). Catalysed by 3-oxoacyl-[acyl-carrier-protein] synthase I: fabB; 3-oxoacyl-[acyl-carrier-protein] synthase II: fabF.
(26) 3-Oxohexadecanoyl-[acp] <=> (3R)-3-Hydroxypalmitoyl-[acyl-carrier protein]. (3R)-3-Hydroxypalmitoyl-[acyl-carrier protein] + NADP+ <=> 3-Oxohexadecanoyl-[acp] + NADPH + H+ (R04543, EC 1.1.1.100). Catalysed by 3-oxoacyl-[acyl-carrier protein] reductase: G4G71_03290, G4G71_06760, G4G71_12485, G4G71_14115, G4G71_14830, G4G71_17185, G4G71_17690, G4G71_17850, fabG, G4G71_26740.
(27) (3R)-3-Hydroxypalmitoyl-[acyl-carrier protein] <=> trans-Hexadec-2-enoyl-[acp]. (3R)-3-Hydroxypalmitoyl-[acyl-carrier protein] <=> trans-Hexadec-2-enoyl-[acp] + H2O (R04544, EC 4.2.1.59). Catalysed by 3-hydroxyacyl-[acyl-carrier protein] dehydratase / trans-2-decenoyl-[acyl-carrier protein] isomerase: fabA; 3-hydroxyacyl-[acyl-carrier-protein] dehydratase: fabZ.
(28) trans-Hexadec-2-enoyl-[acp] <=> Hexadecanoyl-[acp]. Hexadecanoyl-[acp] + NAD+ <=> trans-Hexadec-2-enoyl-[acp] + NADH + H+ (R04969, EC 1.3.1.9). Catalysed by enoyl-[acyl-carrier protein] reductase I: G4G71_11275; enoyl-[acyl-carrier protein] reductase / trans-2-enoyl-CoA reductase (NAD+): G4G71_19995. Alternatively: Hexadecanoyl-[acp] + NADP+ <=> trans-Hexadec-2-enoyl-[acp] + NADPH + H+ (R04970, EC 1.3.1.10). Catalysed by enoyl-[acyl-carrier protein] reductase I: G4G71_11275.

[Reaction sequence 2 (genes listed for only part of it)]
(1) Acetyl-CoA <=> Malonyl-CoA. ATP + Acetyl-CoA + HCO3- <=> ADP + Orthophosphate + Malonyl-CoA (R00742, EC 6.4.1.2). Catalysed by acetyl-CoA carboxylase, biotin carboxylase subunit: accC (G4G71_06395); acetyl-CoA carboxylase carboxyl transferase subunit alpha: accA (G4G71_24615); acetyl-CoA carboxylase carboxyl transferase subunit beta: G4G71_20710; acetyl-CoA carboxylase biotin carboxyl carrier protein: G4G71_06400.
(2) Malonyl-CoA => Malonyl-[acyl-carrier protein]. Malonyl-CoA + Acyl-carrier protein <=> CoA + Malonyl-[acyl-carrier protein] (R01626, EC 2.3.1.39). Catalysed by [acyl-carrier-protein] S-malonyltransferase: fabD (G4G71_20090).
(3) From the substrate of step 1: Acetyl-CoA => Acetyl-[acyl-carrier protein]. Reaction R01624. No gene is listed for this step.
(4) Acetyl-[acyl-carrier protein] + Malonyl-[acyl-carrier protein] => Acetoacetyl-[acp]. Reaction R04355 (fabB, fabF), as in step 1 of reaction sequence 1.
- Alternative to steps 3-4: Acetyl-CoA + Malonyl-[acyl-carrier protein] => Acetoacetyl-[acp]. Acetyl-CoA + Malonyl-[acyl-carrier protein] <=> Acetoacetyl-[acp] + CoA + CO2 (R10707, EC 2.3.1.180). Catalysed by acetoacetyl-[acyl-carrier protein] synthase: G4G71_04830.

[Further reactions]
- Hexadecanoic acid => Palmitoyl-CoA. ATP + Hexadecanoic acid + CoA <=> AMP + Palmitoyl-CoA + Diphosphate (R01280, EC 6.2.1.3). Catalysed by long-chain-fatty-acid---CoA ligase: G4G71_02475, G4G71_09830, G4G71_09840, G4G71_17105, G4G71_23145.
- Acyl-[acyl-carrier protein] + Malonyl-[acyl-carrier protein] => 3-Oxoacyl-[acyl-carrier protein]. Acyl-[acyl-carrier protein] + Malonyl-[acyl-carrier protein] <=> 3-Oxoacyl-[acyl-carrier protein] + CO2 + Acyl-carrier protein (R02768, EC 2.3.1.179, 2.3.1.41). Catalysed by 3-oxoacyl-[acyl-carrier-protein] synthase I: fabB; 3-oxoacyl-[acyl-carrier-protein] synthase II: fabF.
- 3-Oxoacyl-[acyl-carrier protein] <=> (3R)-3-Hydroxyacyl-[acyl-carrier protein]. (3R)-3-Hydroxyacyl-[acyl-carrier protein] + NADP+ <=> 3-Oxoacyl-[acyl-carrier protein] + NADPH + H+ (R02767, EC 1.1.1.100). Catalysed by 3-oxoacyl-[acyl-carrier protein] reductase: G4G71_03290, G4G71_06760, G4G71_12485, G4G71_14115, G4G71_14830, G4G71_17185, G4G71_17690, G4G71_17850, fabG, G4G71_26740.
- (3R)-3-Hydroxyacyl-[acyl-carrier protein] <=> trans-2,3-Dehydroacyl-[acyl-carrier protein]. (3R)-3-Hydroxyacyl-[acyl-carrier protein] <=> trans-2,3-Dehydroacyl-[acyl-carrier protein] + H2O (R10208, EC 4.2.1.59). Catalysed by 3-hydroxyacyl-[acyl-carrier protein] dehydratase / trans-2-decenoyl-[acyl-carrier protein] isomerase: fabA; 3-hydroxyacyl-[acyl-carrier-protein] dehydratase: fabZ.
- trans-2,3-Dehydroacyl-[acyl-carrier protein] <=> Acyl-[acyl-carrier protein]. Acyl-[acyl-carrier protein] + NAD+ <=> trans-2,3-Dehydroacyl-[acyl-carrier protein] + NADH + H+ (R01403, EC 1.3.1.9). Catalysed by enoyl-[acyl-carrier protein] reductase I: G4G71_11275; enoyl-[acyl-carrier protein] reductase / trans-2-enoyl-CoA reductase (NAD+): G4G71_19995.
- trans-2,3-Dehydroacyl-[acyl-carrier protein] <=> Acyl-[acyl-carrier protein]. Acyl-[acyl-carrier protein] + NADP+ <=> trans-2,3-Dehydroacyl-[acyl-carrier protein] + NADPH + H+ (R01404, EC 1.3.1.10). Catalysed by enoyl-[acyl-carrier protein] reductase I: G4G71_11275.
- Hexadecanoyl-[acp] + Malonyl-[acyl-carrier protein] => 3-Oxostearoyl-[acp]. Hexadecanoyl-[acp] + Malonyl-[acyl-carrier protein] <=> 3-Oxostearoyl-[acp] + Acyl-carrier protein + CO2 (R07762, EC 2.3.1.179, 2.3.1.41). Catalysed by 3-oxoacyl-[acyl-carrier-protein] synthase I: fabB; 3-oxoacyl-[acyl-carrier-protein] synthase II: fabF.
- 3-Oxostearoyl-[acp] <=> (3R)-3-Hydroxyoctadecanoyl-[acyl-carrier protein]. 3-Oxostearoyl-[acp] + NADPH + H+ <=> (3R)-3-Hydroxyoctadecanoyl-[acyl-carrier protein] + NADP+ (R07763, EC 1.1.1.100). Catalysed by 3-oxoacyl-[acyl-carrier protein] reductase: G4G71_03290, G4G71_06760, G4G71_12485, G4G71_14115, G4G71_14830, G4G71_17185, G4G71_17690, G4G71_17850, fabG, G4G71_26740.
- (3R)-3-Hydroxyoctadecanoyl-[acyl-carrier protein] <=> (2E)-Octadecenoyl-[acp]. (3R)-3-Hydroxyoctadecanoyl-[acyl-carrier protein] <=> (2E)-Octadecenoyl-[acp] + H2O (R07764, EC 2.3.1.-, 4.2.1.-). Catalysed by 3-hydroxyacyl-[acyl-carrier-protein] dehydratase: fabZ.
- (2E)-Octadecenoyl-[acp] <=> Octadecanoyl-[acyl-carrier protein]. (2E)-Octadecenoyl-[acp] + NADH + H+ <=> Octadecanoyl-[acyl-carrier protein] + NAD+ (R07765, EC 1.3.1.9). Catalysed by enoyl-[acyl-carrier protein] reductase I: G4G71_11275.
- trans-Dec-2-enoyl-[acp] <=> cis-Dec-3-enoyl-[acp] (R07639, EC 5.3.3.14). Catalysed by 3-hydroxyacyl-[acyl-carrier protein] dehydratase / trans-2-decenoyl-[acyl-carrier protein] isomerase: fabA.
- Long-chain fatty acid => Long-chain acyl-CoA. ATP + Long-chain fatty acid + CoA <=> AMP + Diphosphate + Long-chain acyl-CoA (R00390, EC 6.2.1.3). Catalysed by long-chain-fatty-acid---CoA ligase: G4G71_02475, G4G71_09830, G4G71_09840, G4G71_17105, G4G71_23145.

[Other genes on the map]
- acpP (G4G71_20080): acyl carrier protein [K02078]

This pathway is Fatty acid biosynthesis - Pseudomonas multiresinivorans.
KEGG pathway pmui00061
Class: Metabolism > Lipid metabolism

[Modules complete in this genome]
- beta-Oxidation, acyl-CoA synthesis (M00086)
- Fatty acid biosynthesis, initiation (M00082)
- Fatty acid biosynthesis, elongation (M00083)
